Pathway: Pantothenate and CoA biosynthesis - Ethanoligenens harbinense
KEGG pathway eha00770
Organism: Ethanoligenens harbinense (Prokaryotes > Bacteria > Clostridia > Ethanoligenens)
Derived from the reference map by orthology, which does not show that the pathway is active here.
Class: Metabolism > Metabolism of cofactors and vitamins

Coenzyme A biosynthesis, pantothenate => CoA (module M00120, complete in this genome):
1) Pantothenate => D-4'-Phosphopantothenate. ATP + Pantothenate <=> ADP + D-4'-Phosphopantothenate (R03018, EC 2.7.1.33). Catalysed by type III pantothenate kinase: Ethha_2180.
2) D-4'-Phosphopantothenate => (R)-4'-Phosphopantothenoyl-L-cysteine. CTP + D-4'-Phosphopantothenate + L-Cysteine <=> CMP + Diphosphate + (R)-4'-Phosphopantothenoyl-L-cysteine (R04231, EC 6.3.2.5). Catalysed by phosphopantothenate---cysteine ligase (CTP): Ethha_1431.
3) (R)-4'-Phosphopantothenoyl-L-cysteine => Pantetheine 4'-phosphate. (R)-4'-Phosphopantothenoyl-L-cysteine <=> Pantetheine 4'-phosphate + CO2 (R03269, EC 4.1.1.36). Catalysed by phosphopantothenoylcysteine decarboxylase: Ethha_1430.
4) Pantetheine 4'-phosphate <=> Dephospho-CoA. ATP + Pantetheine 4'-phosphate <=> Diphosphate + Dephospho-CoA (R03035, EC 2.7.7.3). Catalysed by pantetheine-phosphate adenylyltransferase: Ethha_2061.
5) Dephospho-CoA => CoA. ATP + Dephospho-CoA <=> ADP + CoA (R00130, EC 2.7.1.24). Catalysed by dephospho-CoA kinase: Ethha_2718.

Pyrimidine degradation, uracil => beta-alanine, thymine => 3-aminoisobutanoate (module M00046, complete in this genome):
1) Uracil <=> 5,6-Dihydrouracil. 5,6-Dihydrouracil + NAD+ <=> Uracil + NADH + H+ (R00977, EC 1.3.1.1). Catalysed by dihydropyrimidine dehydrogenase (NAD+) subunit PreT: Ethha_1172; dihydropyrimidine dehydrogenase (NAD+) subunit PreA: Ethha_1173.
2) 5,6-Dihydrouracil => 3-Ureidopropionate. 5,6-Dihydrouracil + H2O <=> 3-Ureidopropionate (R02269, EC 3.5.2.2). Catalysed by dihydropyrimidinase: Ethha_1171.
3) 3-Ureidopropionate => beta-Alanine. 3-Ureidopropionate + H2O <=> beta-Alanine + CO2 + Ammonia (R00905, EC 3.5.1.6). Catalysed by beta-ureidopropionase / N-carbamoyl-L-amino-acid hydrolase: Ethha_1175.
4) New starting compound: Thymine => (R)-5,6-Dihydrothymine. (R)-5,6-Dihydrothymine + NAD+ <=> Thymine + NADH + H+ (R11026, EC 1.3.1.1). Catalysed by dihydropyrimidine dehydrogenase (NAD+) subunit PreT: Ethha_1172; dihydropyrimidine dehydrogenase (NAD+) subunit PreA: Ethha_1173.
5) (R)-5,6-Dihydrothymine => (R)-3-Ureidoisobutyrate. (R)-5,6-Dihydrothymine + H2O <=> (R)-3-Ureidoisobutyrate (R03055, EC 3.5.2.2). Catalysed by dihydropyrimidinase: Ethha_1171.
6) (R)-3-Ureidoisobutyrate => (R)-3-Amino-2-methylpropanoate. (R)-3-Ureidoisobutyrate + H2O <=> (R)-3-Amino-2-methylpropanoate + CO2 + Ammonia (R04666, EC 3.5.1.6). Catalysed by beta-ureidopropionase / N-carbamoyl-L-amino-acid hydrolase: Ethha_1175.

Pantothenate biosynthesis, valine/L-aspartate => pantothenate (module M00119, partly present):
1) L-Valine <=> 3-Methyl-2-oxobutanoic acid. L-Valine + 2-Oxoglutarate <=> 3-Methyl-2-oxobutanoic acid + L-Glutamate (R01214, EC 2.6.1.42). Catalysed by branched-chain amino acid aminotransferase: Ethha_0709.
2) 3-Methyl-2-oxobutanoic acid => 2-Dehydropantoate. 5,10-Methylenetetrahydrofolate + 3-Methyl-2-oxobutanoic acid + H2O <=> Tetrahydrofolate + 2-Dehydropantoate (R01226, EC 2.1.2.11). Catalysed by 3-methyl-2-oxobutanoate hydroxymethyltransferase: Ethha_0066.
3) 2-Dehydropantoate <=> (R)-Pantoate. (R)-Pantoate + NADP+ <=> 2-Dehydropantoate + NADPH + H+ (R02472, EC 1.1.1.169). Catalysed by 2-dehydropantoate 2-reductase: Ethha_2622.
4) New starting compound: L-Aspartate => beta-Alanine. Reaction R00489. No gene is listed for this step.
5) (R)-Pantoate + beta-Alanine => Pantothenate. ATP + (R)-Pantoate + beta-Alanine <=> AMP + Diphosphate + Pantothenate (R02473, EC 6.3.2.1). Catalysed by pantoate--beta-alanine ligase: Ethha_0067.

Further reactions:
* Pantetheine 4'-phosphate <=> Dephospho-CoA. Dephospho-CoA + H2O <=> Pantetheine 4'-phosphate + AMP (R03036, EC 3.6.1.9). Catalysed by nucleoside triphosphate diphosphatase: Ethha_0346.
* CoA + Apo-[acyl-carrier protein] => Acyl-carrier protein + Adenosine 3',5'-bisphosphate. CoA + Apo-[acyl-carrier protein] <=> Adenosine 3',5'-bisphosphate + Acyl-carrier protein (R01625, EC 2.7.8.7). Catalysed by holo-[acyl-carrier protein] synthase: Ethha_1961.
* Pyruvate => (S)-2-Acetolactate. (S)-2-Acetolactate + CO2 <=> 2 Pyruvate (R00226, EC 2.2.1.6). Catalysed by acetolactate synthase I/II/III large subunit: Ethha_0181, Ethha_0929; acetolactate synthase I/III small subunit: Ethha_0182.
* (S)-2-Acetolactate => (R)-2,3-Dihydroxy-3-methylbutanoate. (R)-2,3-Dihydroxy-3-methylbutanoate + NADP+ <=> (S)-2-Acetolactate + NADPH + H+ (R04439, EC 1.1.1.86). Catalysed by ketol-acid reductoisomerase: Ethha_0183.
* (R)-2,3-Dihydroxy-3-methylbutanoate => 3-Methyl-2-oxobutanoic acid. (R)-2,3-Dihydroxy-3-methylbutanoate <=> 3-Methyl-2-oxobutanoic acid + H2O (R04441, EC 4.2.1.9). Catalysed by dihydroxy-acid dehydratase: Ethha_0153.
* Pantetheine => Pantetheine 4'-phosphate. ATP + Pantetheine <=> ADP + Pantetheine 4'-phosphate (R02971, EC 2.7.1.33). Catalysed by type III pantothenate kinase: Ethha_2180.
* N-((R)-Pantothenoyl)-L-cysteine => (R)-4'-Phosphopantothenoyl-L-cysteine. ATP + N-((R)-Pantothenoyl)-L-cysteine <=> ADP + (R)-4'-Phosphopantothenoyl-L-cysteine (R04391, EC 2.7.1.33). Catalysed by type III pantothenate kinase: Ethha_2180.

Modules complete in this genome:
* Valine/isoleucine biosynthesis, pyruvate => valine / 2-oxobutanoate => isoleucine (M00019)
* Pyrimidine degradation, uracil => beta-alanine, thymine => 3-aminoisobutanoate (M00046)
* Coenzyme A biosynthesis, pantothenate => CoA (M00120)
